1288410.14 (emmamglass/ProbioticsAndWomensHealth): Glucosinolate biosynthesis
Organism: Pseudomonas guariconensis
7 reactions and 2 genes.
The model file names no subsystems; reactions are grouped by the subsystem or pathway that their identifiers have in BiGG, VMH, KEGG or MetaCyc, so a group may be only a fragment of its pathway.
Identifiers like ppj:RK21_04077 are KEGG genes, often of other species, which seem to stand in for this genome's matching genes.

1. L-methionine:2-oxo-acid aminotransferase, EC 2.6.1.-, 2.6.1.88
   2-Oxo acid + L-Methionine <-> 4-methylthio 2-oxobutyrate + L-Amino acid  (cytosol)
   Genes: ppj:RK21_04077

2. 2-(2'-methylthio)ethylmalate hydroxymutase, EC 5.4.4.-
   2-(2'-Methylthio)ethylmalate <-> 3-(2'-Methylthio)ethylmalate  (cytosol)
   Genes: ppt:PPS_1574

3. 2-(3'-methylthio)heptylmalate hydroxymutase, EC 5.4.4.-
   2-(7'-Methylthio)heptylmalate <-> 3-(7'-Methylthio)heptylmalate  (cytosol)
   Genes: ppt:PPS_1574

4. 2-(3'-methylthio)butylmalate hydroxymutase, EC 5.4.4.-
   2-(4'-Methylthio)butylmalate <-> 3-(4'-Methylthio)butylmalate  (cytosol)
   Genes: ppt:PPS_1574

5. 2-(3'-methylthio)pentylmalate hydroxymutase, EC 5.4.4.-
   2-(5'-Methylthio)pentylmalate <-> 3-(5'-Methylthio)pentylmalate  (cytosol)
   Genes: ppt:PPS_1574

6. 2-(3'-methylthio)hexylmalate hydroxymutase, EC 5.4.4.-
   2-(6'-Methylthio)hexylmalate <-> 3-(6'-Methylthio)hexylmalate  (cytosol)
   Genes: ppt:PPS_1574

7. 2-(3'-methylthio)propylmalate hydroxymutase, EC 5.4.4.-
   2-(3'-Methylthio)propylmalate <-> 3-(3'-Methylthio)propylmalate  (cytosol)
   Genes: ppt:PPS_1574